AGORA2 Lactobacillus salivarius salivarius UCC118: genome-scale metabolic model of Lactobacillus salivarius salivarius UCC118 (version 2.01)
AGORA2 reconstructs the metabolism of human-associated microbes: drafts from KBase/ModelSEED refined with the DEMETER pipeline (Heinken et al. 2023, PMID 36658342).

The model has 962 reactions, 872 metabolites and 606 genes. Metabolites by compartment: cytoplasm 738, extracellular 134.
Reactions are grouped by the subsystem they have in other AGORA2 strains.

Subsystems (reactions, genes):
- Exchange/demand reaction: 143, 116
- Transport, extracellular: 130, 89
- Fatty acid synthesis: 113, 10
- Glycerophospholipid metabolism: 103, 19
- Nucleotide interconversion: 57, 26
- Cell wall biosynthesis: 47, 19
- Glycolysis/gluconeogenesis: 31, 39
- Pyrimidine synthesis: 23, 17
- Peptide metabolism: 18, 2
- Pentose phosphate pathway: 17, 18
- Pyruvate metabolism: 15, 22
- Methionine and cysteine metabolism: 15, 17
- Aminosugar metabolism: 14, 16
- Arginine and proline metabolism: 12, 10
- Purine synthesis: 11, 13
- Folate metabolism: 11, 9
- Fructose and mannose metabolism: 11, 13
- Alanine and aspartate metabolism: 10, 15
- Glycine, serine, alanine, and threonine metabolism: 10, 9
- Lysine metabolism: 9, 9
- CoA synthesis: 9, 7
- Starch and sucrose metabolism: 8, 7
- Plant polysaccharide degradation: 8, 4
- Respiration: 7, 14
- Vitamin B6 metabolism: 6, 6
- Valine, leucine, and isoleucine metabolism: 6, 5
- Vitamin B2 metabolism: 6, 7
- Galactose metabolism: 6, 8
- NAD metabolism: 6, 7
- Glutamate metabolism: 5, 4
- Terpenoid backbone biosynthesis: 5, 3
- Squalene and cholesterol synthesis: 5, 5
- Citric acid cycle: 5, 4
- Thiamine metabolism: 5, 6
- Pentose and glucuronate interconversions: 4, 8
- Butanoate metabolism: 4, 3
- Nucleotide salvage pathway: 4, 4
- Ubiquinone and other terpenoid-quinone biosynthesis: 4, 4
- Phenylalanine metabolism: 4, 6
- Cholesterol metabolism: 4, 2
- Bile acid metabolism: 4, 1
- Purine catabolism: 3, 5
- Drug metabolism: 3, 1
- Pyrimidine catabolism: 3, 3
- Inositol phosphate metabolism: 3, 1
- Propanoate metabolism: 3, 4
- Glyoxylate and dicarboxylate metabolism: 3, 2
- Aminobenzoate degradation: 2, 2
- Fatty acid oxidation: 2, 4
- Glutathione metabolism: 2, 3
- Biotin metabolism: 2, 3
- Nucleotide sugar metabolism: 2, 2
- Urea cycle: 2, 1
- Lipopolysaccharide biosynthesis: 2, 2
- Tryptophan metabolism: 1, 0
- Benzoate degradation: 1, 2
- Heparan sulfate degradation: 1, 1
- tRNA Charging: 1, 1
- Miscellaneous: 1, 0
- Selenoamino acid metabolism: 1, 1
- Histidine metabolism: 1, 1
- Oxidative phosphorylation: 1, 1
- Lipoate metabolism: 1, 1
- ROS detoxification: 1, 2
- Others: 1, 1
- Sulfur metabolism: 1, 2
- Tyrosine metabolism: 1, 4
- Unassigned: 1, 1
- Reactions with no subsystem: 1, 0

Biomass reaction biomass525: 0.0078094 acyl carrier protein + 0.092476 Peptidoglycan polymer (n subunits) + 0.50006 L-alanine + 0.0078094 S-Adenosyl-L-methionine + 0.28827 L-arginine + 0.23468 L-asparagine + 0.23468 L-aspartate + 40.1701 ATP + 0.0078094 calcium(2+) + 0.0078094 Chloride + 0.0078094 Coenzyme A + 0.0078094 Co2+ + 0.12988 CTP + 0.0078094 Cu2+ + 0.08898 L-cysteine + 0.011747 dATP + 0.011747 dCTP + 0.011747 dGTP + DNA replication + 0.011747 dTTP + 0.0078094 Flavin adenine dinucleotide oxidized + 0.0078094 Fe2+ + 0.0078094 Fe3+ + 0.25601 L-glutamine + 0.25601 L-glutamate + 0.5958 Glycine + 0.001806 glycerol teichoic acid (n=45), linked, unsubstituted + 0.001806 glycerol teichoic acid (n=45), linked, D-ala substituted + 0.001806 glycerol teichoic acid (n=45), linked, glucose substituted + 0.2091 GTP + 34.7965 Water + 0.092623 L-histidine + 0.28255 L-isoleucine + 0.0078094 potassium + 0.43866 L-leucine + 0.33355 L-lysine + 0.14934 L-methionine + 0.0078094 magnesium + 0.0078094 Mn2+ + 0.0078094 Nicotinamide adenine dinucleotide + 0.0078094 Nicotinamide adenine dinucleotide phosphate + 0.18056 L-phenylalanine + 0.21543 L-proline + Protein biosynthesis + 0.0078094 Pyridoxal 5-phosphate + 0.0078094 Riboflavin + RNA transcription + 0.2097 L-serine + 0.0078094 sulfate + 0.001885 minor teichoic acid (acetylgalactosamine glucose phosphate, n=30) + 0.24665 L-threonine + 0.055157 L-tryptophan + 0.13425 L-tyrosine + 0.092476 Undecaprenyl diphosphate + 0.001806 UDP-D-glucuronate + 0.14027 UTP + 0.4116 L-valine + 0.0078094 Zinc => 0.092476 Peptidoglycan polymer (n-1 subunits) + 40 ADP + 0.0078094 apoprotein + Produced biomass + 40 proton + 39.9922 hydrogenphosphate + 0.6024 Diphosphate